IMP biosynthesis via salvage pathway in Virgibacillus profundi

Class: Purine metabolism. Proteins placed by automatic annotation (unreviewed entries).

Sub-pathway: IMP from hypoxanthine
Step 1 of 1: hypoxanthine phosphoribosyltransferase (EC 2.4.2.8). Genes: hpt (CIL05_16740, A0A2A2IA29)
  IMP + diphosphate = hypoxanthine + 5-phospho-alpha-D-ribose 1-diphosphate [RHEA:17973]
  GMP + diphosphate = guanine + 5-phospho-alpha-D-ribose 1-diphosphate [RHEA:25424]
